Glyoxylate and dicarboxylate metabolism in Halobacterium hubeiense
Subsystem of KBase model GCF_001488575.1, a genome-scale metabolic model of Halobacterium hubeiense. It holds 9 reactions and 10 genes.
The model file names no subsystems; reactions are grouped by the subsystem or pathway that their identifiers have in BiGG, VMH, KEGG or MetaCyc, so a group may be only a fragment of its pathway.

1. isocitrate glyoxylate-lyase (succinate-forming) (rxn00336_c0), EC 4.1.3.1
   Isocitrate ⇌ Succinate + Glyoxalate  (cytosol)
   Genes: aceA

2. aldehyde dehydrogenase (glyoxylate, NAD) (rxn05734_c0)
   H2O + NAD + Glyoxalate ⇌ NADH + 2 H+ + Oxalate  (cytosol)
   Genes: HHUB_RS06755 and xacF and HHUB_RS09460

3. 4-hydroxy-2-oxoglutarate glyoxylate-lyase (pyruvate-forming) (rxn00328_c0), EC 4.1.3.16, 4.1.3.42
   4-Hydroxy-2-oxoglutarate ⇌ Pyruvate + Glyoxalate  (cytosol)
   Genes: HHUB_RS02590

4. hydrogen-peroxide:hydrogen-peroxide oxidoreductase (rxn00006_c0), EC 1.11.1.21, 1.11.1.6
   2 H2O2 → 2 H2O + O2  (cytosol)
   Genes: katG

5. tartrate dehydrogenase (rxn04143_c0), EC 1.1.1.93
   NAD + Tartrate ⇌ NADH + H+ + Oxaloglycolate  (cytosol)
   Genes: HHUB_RS14425

6. meso-Tartaric acid:NAD+ oxidoreductase (rxn01847_c0), EC 1.1.1.93
   NAD + meso-Tartrate ⇌ NADH + H+ + Oxaloglycolate  (cytosol)
   Genes: HHUB_RS14425

7. 10-Formyltetrahydrofolate amidohydrolase (rxn00691_c0), EC 3.5.1.10
   H2O + 10-Formyltetrahydrofolate → Formate + H+ + Tetrahydrofolate  (cytosol)
   Genes: HHUB_RS10870

8. 2-Phosphoglycolate phosphohydrolase (rxn00980_c0), EC 3.1.3.18
   H2O + 2-Phosphoglycolate → Phosphate + Glycolate  (cytosol)
   Genes: HHUB_RS08660 and HHUB_RS04915

9. hydroxypyruvate carboxy-lyase (glycolaldehyde-forming) (rxn01014_c0), EC 4.1.1.40
   CO2 + Glycolaldehyde → H+ + Hydroxypyruvate  (cytosol)